A KEGG organism pathway
Organism: Caballeronia insecticola (Prokaryotes > Bacteria > Betaproteobacteria > Caballeronia)
Projected from a reference pathway through KEGG orthologs, so not all of it need apply to this organism.

## Reaction sequence 1
(1) D-Glucose 1-phosphate => dTDP-glucose. dTTP + D-Glucose 1-phosphate <=> Diphosphate + dTDP-glucose (R02328, EC 2.7.7.24). Catalysed by glucose-1-phosphate thymidylyltransferase: rfbA (BRPE64_ACDS22010).
(2) dTDP-glucose => dTDP-4-oxo-6-deoxy-D-glucose. dTDP-glucose <=> dTDP-4-oxo-6-deoxy-D-glucose + H2O (R06513, EC 4.2.1.46). Catalysed by dTDP-glucose 4,6-dehydratase: rfbB (BRPE64_ACDS22020).
(3) dTDP-4-oxo-6-deoxy-D-glucose <=> dTDP-4-dehydro-beta-L-rhamnose (R06514, EC 5.1.3.13). Catalysed by dTDP-4-dehydrorhamnose 3,5-epimerase: rfbC (BRPE64_ACDS22000).
(4) dTDP-4-dehydro-beta-L-rhamnose => dTDP-L-rhamnose. dTDP-L-rhamnose + NADP+ <=> dTDP-4-dehydro-beta-L-rhamnose + NADPH + H+ (R02777, EC 1.1.1.133). Catalysed by dTDP-4-dehydrorhamnose reductase: BRPE64_ACDS17150, BRPE64_ACDS21990.

## Further reactions
- D-Glucose 1-phosphate <=> D-Glucose 6-phosphate (R08639, EC 5.4.2.2). Catalysed by phosphomannomutase / phosphoglucomutase: BRPE64_ACDS21390.
- 1D-myo-Inositol 3-phosphate => myo-Inositol. 1D-myo-Inositol 3-phosphate + H2O <=> myo-Inositol + Orthophosphate (R01187, EC 3.1.3.25). Catalysed by myo-inositol-1(or 4)-monophosphatase: suhB (BRPE64_ACDS17950).
- myo-Inositol => 2,4,6/3,5-Pentahydroxycyclohexanone. myo-Inositol + NAD+ <=> 2,4,6/3,5-Pentahydroxycyclohexanone + NADH + H+ (R01183, EC 1.1.1.18). Catalysed by myo-inositol 2-dehydrogenase / D-chiro-inositol 1-dehydrogenase: BRPE64_ACDS18790, BRPE64_ACDS18800.
- D-Glucose => D-Glucose 6-phosphate. ATP + D-Glucose <=> ADP + D-Glucose 6-phosphate (R00299, EC 2.7.1.2). Catalysed by glucokinase: glk (BRPE64_ACDS08150).

This pathway is Streptomycin biosynthesis - Caballeronia insecticola.
KEGG pathway buo00521
Class: Metabolism > Biosynthesis of other secondary metabolites

Streptomycin is an aminocyclitol-aminoglycoside antibiotic produced by Streptomyces griseus. Streptomycin consists of aminocyclitol (streptidine), 6-deoxyhexose (streptose), and N-methyl-L-glucosamine moieties, which are formed by independent biosynthetic pathways. All of the moieties are derived from D-glucose. The streptidine moiety is synthesized via myo-inositol, which is then oxidized at C-1 and transaminated to give scyllo-inosamine. After phosphorylation, the compound is transamidinated by arginine. The same procedure is repeated at the C-3 position. The streptose moiety is made from D-glucose via a dTDP-glucose pathway. The exact biosynthetic route for the N-methyl-L-glucosamine moiety is unknown, though the biosynthetic gene cluster have been proposed.

## Modules complete in this genome
- dTDP-L-Rha biosynthesis, Glc-1P => dTDP-L-Rha (M00793)
